Organism: Paraburkholderia tuberum. Proteins placed by automatic annotation (unreviewed entries).

Member: phosphatidylglycerol--prolipoprotein diacylglyceryl transferase (EC 2.5.1.145). Genes: lgt (SAMN05445850_2323, A0A1H1F9E5)
  L-cysteinyl-[prolipoprotein] + a 1,2-diacyl-sn-glycero-3-phospho-(1'-sn-glycerol) = an S-1,2-diacyl-sn-glyceryl-L-cysteinyl-[prolipoprotein] + sn-glycerol 1-phosphate + H(+) [RHEA:56712]

Pathway: lipoprotein biosynthesis (diacylglyceryl transfer) (protein modification) in Paraburkholderia tuberum.
